Pathway: Fatty acid degradation - Podospora anserina
KEGG pathway pan00071
Organism: Podospora anserina (Eukaryotes > Fungi > Ascomycetes > Sordariomycetes)
Projected from a reference pathway through KEGG orthologs, so not all of it need apply to this organism.
Class: Metabolism > Lipid metabolism

[beta-Oxidation (module M00087, partly present)]
Step 1: Palmitoyl-CoA => trans-Hexadec-2-enoyl-CoA. Palmitoyl-CoA + FAD <=> trans-Hexadec-2-enoyl-CoA + FADH2 (R01279, EC 1.3.8.7). Catalysed by acyl-CoA dehydrogenase: PODANSg8909, PODANSg4095.
Step 2: trans-Hexadec-2-enoyl-CoA <=> (S)-3-Hydroxyhexadecanoyl-CoA. (S)-3-Hydroxyhexadecanoyl-CoA <=> trans-Hexadec-2-enoyl-CoA + H2O (R04738, EC 4.2.1.17). Catalysed by enoyl-CoA hydratase: PODANSg7554, PODANSg5423.
Step 3: (S)-3-Hydroxyhexadecanoyl-CoA <=> 3-Oxopalmitoyl-CoA. Reaction R04737. No gene is listed for this step.
Step 4: 3-Oxopalmitoyl-CoA <=> Tetradecanoyl-CoA + Acetyl-CoA. Tetradecanoyl-CoA + Acetyl-CoA <=> CoA + 3-Oxopalmitoyl-CoA (R03991, EC 2.3.1.16). Catalysed by acetyl-CoA acyltransferase 1: PODANSg323, PODANSg2826, PODANSg2917.
Step 5: Tetradecanoyl-CoA => trans-Tetradec-2-enoyl-CoA. Tetradecanoyl-CoA + FAD <=> trans-Tetradec-2-enoyl-CoA + FADH2 (R03990, EC 1.3.8.7). Catalysed by acyl-CoA dehydrogenase: PODANSg8909, PODANSg4095.
Step 6: trans-Tetradec-2-enoyl-CoA <=> (S)-3-Hydroxytetradecanoyl-CoA. (S)-3-Hydroxytetradecanoyl-CoA <=> trans-Tetradec-2-enoyl-CoA + H2O (R04740, EC 4.2.1.17). Catalysed by enoyl-CoA hydratase: PODANSg7554, PODANSg5423.
Step 7: (S)-3-Hydroxytetradecanoyl-CoA <=> 3-Oxotetradecanoyl-CoA. Reaction R04739. No gene is listed for this step.
Step 8: 3-Oxotetradecanoyl-CoA <=> Lauroyl-CoA + Acetyl-CoA. Lauroyl-CoA + Acetyl-CoA <=> CoA + 3-Oxotetradecanoyl-CoA (R03858, EC 2.3.1.16). Catalysed by acetyl-CoA acyltransferase 1: PODANSg323, PODANSg2826, PODANSg2917.
Step 9: Lauroyl-CoA => 2-trans-Dodecenoyl-CoA. Lauroyl-CoA + FAD <=> 2-trans-Dodecenoyl-CoA + FADH2 (R03857, EC 1.3.8.7). Catalysed by acyl-CoA dehydrogenase: PODANSg8909, PODANSg4095.
Step 10: 2-trans-Dodecenoyl-CoA <=> (S)-3-Hydroxydodecanoyl-CoA. (S)-3-Hydroxydodecanoyl-CoA <=> 2-trans-Dodecenoyl-CoA + H2O (R04170, EC 4.2.1.17). Catalysed by enoyl-CoA hydratase: PODANSg7554, PODANSg5423.
Step 11: (S)-3-Hydroxydodecanoyl-CoA <=> 3-Oxododecanoyl-CoA. Reaction R04741. No gene is listed for this step.
Step 12: 3-Oxododecanoyl-CoA <=> Decanoyl-CoA + Acetyl-CoA. Decanoyl-CoA + Acetyl-CoA <=> CoA + 3-Oxododecanoyl-CoA (R04742, EC 2.3.1.16). Catalysed by acetyl-CoA acyltransferase 1: PODANSg323, PODANSg2826, PODANSg2917.
Step 13: Decanoyl-CoA => trans-Dec-2-enoyl-CoA. Decanoyl-CoA + FAD <=> trans-Dec-2-enoyl-CoA + FADH2 (R04754, EC 1.3.8.7). Catalysed by acyl-CoA dehydrogenase: PODANSg8909, PODANSg4095.
Step 14: trans-Dec-2-enoyl-CoA <=> (S)-Hydroxydecanoyl-CoA. (S)-Hydroxydecanoyl-CoA <=> trans-Dec-2-enoyl-CoA + H2O (R04744, EC 4.2.1.17). Catalysed by enoyl-CoA hydratase: PODANSg7554, PODANSg5423.
Step 15: (S)-Hydroxydecanoyl-CoA <=> 3-Oxodecanoyl-CoA. Reaction R04743. No gene is listed for this step.
Step 16: 3-Oxodecanoyl-CoA <=> Octanoyl-CoA + Acetyl-CoA. Octanoyl-CoA + Acetyl-CoA <=> CoA + 3-Oxodecanoyl-CoA (R03778, EC 2.3.1.16). Catalysed by acetyl-CoA acyltransferase 1: PODANSg323, PODANSg2826, PODANSg2917.
Step 17: Octanoyl-CoA => trans-Oct-2-enoyl-CoA. Octanoyl-CoA + FAD <=> trans-Oct-2-enoyl-CoA + FADH2 (R03777, EC 1.3.8.7). Catalysed by acyl-CoA dehydrogenase: PODANSg8909, PODANSg4095.
Step 18: trans-Oct-2-enoyl-CoA <=> (S)-3-Hydroxyoctanoyl-CoA. (S)-3-Hydroxyoctanoyl-CoA <=> trans-Oct-2-enoyl-CoA + H2O (R04746, EC 4.2.1.17). Catalysed by enoyl-CoA hydratase: PODANSg7554, PODANSg5423.
Step 19: (S)-3-Hydroxyoctanoyl-CoA <=> 3-Oxooctanoyl-CoA. Reaction R04745. No gene is listed for this step.
Step 20: 3-Oxooctanoyl-CoA <=> Hexanoyl-CoA + Acetyl-CoA. Hexanoyl-CoA + Acetyl-CoA <=> CoA + 3-Oxooctanoyl-CoA (R04747, EC 2.3.1.16). Catalysed by acetyl-CoA acyltransferase 1: PODANSg323, PODANSg2826, PODANSg2917.
Step 21: Hexanoyl-CoA => trans-Hex-2-enoyl-CoA. Hexanoyl-CoA + FAD <=> trans-Hex-2-enoyl-CoA + FADH2 (R04751, EC 1.3.8.5, 1.3.8.7). Catalysed by acyl-CoA dehydrogenase: PODANSg8909, PODANSg4095; short-chain 2-methylacyl-CoA dehydrogenase: PODANS72p032.
Step 22: trans-Hex-2-enoyl-CoA <=> (S)-Hydroxyhexanoyl-CoA. (S)-Hydroxyhexanoyl-CoA <=> trans-Hex-2-enoyl-CoA + H2O (R04749, EC 4.2.1.17). Catalysed by enoyl-CoA hydratase: PODANSg7554, PODANSg5423.
Step 23: (S)-Hydroxyhexanoyl-CoA <=> 3-Oxohexanoyl-CoA. Reaction R04748. No gene is listed for this step.
Step 24: 3-Oxohexanoyl-CoA <=> Butanoyl-CoA + Acetyl-CoA. Acetyl-CoA + Butanoyl-CoA <=> CoA + 3-Oxohexanoyl-CoA (R01177, EC 2.3.1.16, 2.3.1.9). Catalysed by acetyl-CoA C-acetyltransferase: PODANSg7384, PODANSg5593; acetyl-CoA acyltransferase 1: PODANSg323, PODANSg2826, PODANSg2917.
Step 25: Butanoyl-CoA => Crotonoyl-CoA. Butanoyl-CoA + FAD <=> FADH2 + Crotonoyl-CoA (R01175, EC 1.3.8.7). Catalysed by acyl-CoA dehydrogenase: PODANSg8909, PODANSg4095; short-chain 2-methylacyl-CoA dehydrogenase: PODANS72p032.
Step 26: Crotonoyl-CoA <=> (S)-3-Hydroxybutanoyl-CoA. (S)-3-Hydroxybutanoyl-CoA <=> Crotonoyl-CoA + H2O (R03026, EC 4.2.1.17). Catalysed by enoyl-CoA hydratase: PODANSg7554, PODANSg5423.
Step 27: (S)-3-Hydroxybutanoyl-CoA <=> Acetoacetyl-CoA. Reaction R01975. No gene is listed for this step.
Step 28: Acetoacetyl-CoA <=> Acetyl-CoA. 2 Acetyl-CoA <=> CoA + Acetoacetyl-CoA (R00238, EC 2.3.1.16, 2.3.1.9). Catalysed by acetyl-CoA C-acetyltransferase: PODANSg7384, PODANSg5593; acetyl-CoA acyltransferase 1: PODANSg323, PODANSg2826, PODANSg2917.

[Further reactions]
  Hexadecanoic acid <=> Palmitoyl-CoA. ATP + Hexadecanoic acid + CoA <=> AMP + Palmitoyl-CoA + Diphosphate (R01280, EC 6.2.1.3). Catalysed by long-chain-fatty-acid---CoA ligase: PODANSg6159, PODANSg6534, PODANSg3215.
  cis,cis-3,6-Dodecadienoyl-CoA <=> trans,cis-Lauro-2,6-dienoyl-CoA (R04756, EC 5.3.3.8). Catalysed by Delta3-Delta2-enoyl-CoA isomerase: PODANSg4934.
  Primary alcohol <=> Aldehyde. Primary alcohol + NAD+ <=> Aldehyde + NADH + H+ (R00623, EC 1.1.1.1). Catalysed by S-(hydroxymethyl)glutathione dehydrogenase / alcohol dehydrogenase: PODANSg8007; alcohol dehydrogenase, propanol-preferring: PODANSg3584, PODANSg6586.
  Aldehyde <=> Fatty acid. Aldehyde + NAD+ + H2O <=> Fatty acid + NADH + H+ (R00631, EC 1.2.1.3). Catalysed by aldehyde dehydrogenase (NAD+): PODANSg7034, PODANSg3433, PODANSg4863.
  Fatty acid => alpha-Hydroxy fatty acid. [Reduced NADPH---hemoprotein reductase] + Fatty acid + Oxygen <=> alpha-Hydroxy fatty acid + [Oxidized NADPH---hemoprotein reductase] + H2O (R04121, EC 1.14.14.1). Catalysed by cytochrome P450 / NADPH-cytochrome P450 reductase: PODANSg2208, PODANSg1328, PODANSg5780, PODANSg3804.

[Modules complete in this genome]
  beta-Oxidation, acyl-CoA synthesis (M00086)
